Organism: Saccharomyces cerevisiae S288C

Components:
- TSC10 (3-ketodihydrosphingosine reductase TSC10, UniProt P38342)
- CTR3 (Copper transport protein CTR3, UniProt Q06686)

Evidence: machine learning method evidence used in automatic assertion (ECO:0008004)

Complex: Predicted complex CTR3-TSC10
Complex Portal accession: CPX-27905